MapMan bin: Cell cycle organisation > DNA replication > elongation > DNA polymerase epsilon complex > catalytic component POL2/POLE1
Species: Petunia axillaris
Database: MapMan bin assignment (PLAZA 5.0)
Identifier: 13.2.3.3.1
Parent bin: Cell cycle organisation > DNA replication > elongation > DNA polymerase epsilon complex

Genes assigned to this bin (3):
- Peaxi162Scf00544g00915
- Peaxi162Scf00544g00919
- Peaxi162Scf00544g00920
